Vibrio_splendidus_S43_bc38_testmultiplegenomes (TheMEMOLab/SalmonMicrobialGenomeAtlas_SMGA): Phenylalanine metabolism
Organism: Vibrio splendidus
15 reactions and 20 genes.

1. L-Arogenate hydro-lyase, EC 4.2.1.51, 4.2.1.91
   L-Arogenate + H+ -> CO2 + H2O + L-phenylalanine  (cytosol)
   Genes: Vibrio_splendidus_S43_bc38__testmultiplegenomes.RAST.CDS.1326

2. L-Phenylalanine,tetrahydrobiopterin:oxygen oxidoreductase
   O2 + L-phenylalanine + 5,6,7,8-tetrahydrobiopterin -> 6,7-dihydrobiopterin + H2O + L-tyrosine  (cytosol)
   Genes: Vibrio_splendidus_S43_bc38__testmultiplegenomes.RAST.CDS.4306

3. Phenylalanine Transaminase, EC 2.6.1.1, 2.6.1.5, 2.6.1.57
   2-Oxoglutarate + L-phenylalanine <-> L-glutamate + keto-phenylpyruvate  (cytosol)
   Genes: (Vibrio_splendidus_S43_bc38__testmultiplegenomes.RAST.CDS.1194 or Vibrio_splendidus_S43_bc38__testmultiplegenomes.RAST.CDS.2152) or (Vibrio_splendidus_S43_bc38__testmultiplegenomes.RAST.CDS.1983 or Vibrio_splendidus_S43_bc38__testmultiplegenomes.RAST.CDS.3372)

4. Phenylpyruvate:Oxygen Oxidoreductase (Hydroxylating, Decarboxylating), EC 1.13.11.27
   O2 + keto-phenylpyruvate -> 2-Hydroxyphenylacetate + CO2  (cytosol)
   Genes: Vibrio_splendidus_S43_bc38__testmultiplegenomes.RAST.CDS.4312

5. L-Phenylalanine, Tetrahydrobiopterin:Oxygen Oxidoreductase (4-Hydroxylating)
   O2 + L-phenylalanine + 5,6,7,8-tetrahydrobiopterin -> 4a-hydroxytetrahydrobiopterin + L-tyrosine  (cytosol)
   Genes: Vibrio_splendidus_S43_bc38__testmultiplegenomes.RAST.CDS.4306

6. 3-deoxy-D-arabino-heptulosonate 7-phosphate synthetase, EC 2.5.1.54
   D-Erythrose 4-phosphate + H2O + Phosphoenolpyruvate -> 2-Dehydro-3-deoxy-D-arabino-heptonate 7-phosphate + phosphate  (cytosol)
   Genes: Vibrio_splendidus_S43_bc38__testmultiplegenomes.RAST.CDS.3849 or Vibrio_splendidus_S43_bc38__testmultiplegenomes.RAST.CDS.1505 or Vibrio_splendidus_S43_bc38__testmultiplegenomes.RAST.CDS.2716

7. 3-dehydroquinate synthase, EC 4.2.3.4
   2-Dehydro-3-deoxy-D-arabino-heptonate 7-phosphate -> 3-Dehydroquinate + phosphate  (cytosol)
   Genes: Vibrio_splendidus_S43_bc38__testmultiplegenomes.RAST.CDS.231

8. 3-dehydroquinate dehydratase, irreversible, EC 4.2.1.10
   3-Dehydroquinate -> 3-Dehydroshikimate + H2O  (cytosol)
   Genes: Vibrio_splendidus_S43_bc38__testmultiplegenomes.RAST.CDS.157

9. shikimate dehydrogenase, EC 1.1.1.25, 1.1.1.282
   3-Dehydroshikimate + H+ + NADPH <-> NADP+ + Shikimate  (cytosol)
   Genes: Vibrio_splendidus_S43_bc38__testmultiplegenomes.RAST.CDS.3212

10. shikimate kinase, EC 2.7.1.71
   ATP + Shikimate -> ADP + H+ + Shikimate 5-phosphate  (cytosol)
   Genes: Vibrio_splendidus_S43_bc38__testmultiplegenomes.RAST.CDS.230

11. 3-phosphoshikimate 1-carboxyvinyltransferase, EC 2.5.1.19
   Phosphoenolpyruvate + Shikimate 5-phosphate <-> 5-O-(1-Carboxyvinyl)-3-phosphoshikimate + phosphate  (cytosol)
   Genes: Vibrio_splendidus_S43_bc38__testmultiplegenomes.RAST.CDS.2715 or Vibrio_splendidus_S43_bc38__testmultiplegenomes.RAST.CDS.1125

12. chorismate synthase, EC 4.2.3.5
   5-O-(1-Carboxyvinyl)-3-phosphoshikimate -> chorismate + phosphate  (cytosol)
   Genes: Vibrio_splendidus_S43_bc38__testmultiplegenomes.RAST.CDS.894

13. chorismate mutase, EC 5.4.99.5
   chorismate -> Prephenate  (cytosol)
   Genes: (Vibrio_splendidus_S43_bc38__testmultiplegenomes.RAST.CDS.2707 or Vibrio_splendidus_S43_bc38__testmultiplegenomes.RAST.CDS.2715) or (Vibrio_splendidus_S43_bc38__testmultiplegenomes.RAST.CDS.2707 or Vibrio_splendidus_S43_bc38__testmultiplegenomes.RAST.CDS.1326)

14. prephenate dehydratase, EC 4.2.1.51, 4.2.1.91
   H+ + Prephenate -> CO2 + H2O + keto-phenylpyruvate  (cytosol)
   Genes: (Vibrio_splendidus_S43_bc38__testmultiplegenomes.RAST.CDS.2707 or Vibrio_splendidus_S43_bc38__testmultiplegenomes.RAST.CDS.2715) or (Vibrio_splendidus_S43_bc38__testmultiplegenomes.RAST.CDS.2707 or Vibrio_splendidus_S43_bc38__testmultiplegenomes.RAST.CDS.1326)

15. 2-oxopent-4-enoate hydratase, EC 4.2.1.80
   H2O + 2-Oxopent-4-enoate -> 4-Hydroxy-2-oxopentanoate  (cytosol)
   Genes: Vibrio_splendidus_S43_bc38__testmultiplegenomes.RAST.CDS.3948 or Vibrio_splendidus_S43_bc38__testmultiplegenomes.RAST.CDS.3874

Genes: Vibrio_splendidus_S43_bc38__testmultiplegenomes.RAST.CDS.1326, Vibrio_splendidus_S43_bc38__testmultiplegenomes.RAST.CDS.2707, Vibrio_splendidus_S43_bc38__testmultiplegenomes.RAST.CDS.2715, Vibrio_splendidus_S43_bc38__testmultiplegenomes.RAST.CDS.894, Vibrio_splendidus_S43_bc38__testmultiplegenomes.RAST.CDS.3849, Vibrio_splendidus_S43_bc38__testmultiplegenomes.RAST.CDS.1505, Vibrio_splendidus_S43_bc38__testmultiplegenomes.RAST.CDS.2716, Vibrio_splendidus_S43_bc38__testmultiplegenomes.RAST.CDS.231, Vibrio_splendidus_S43_bc38__testmultiplegenomes.RAST.CDS.157, Vibrio_splendidus_S43_bc38__testmultiplegenomes.RAST.CDS.3948, Vibrio_splendidus_S43_bc38__testmultiplegenomes.RAST.CDS.3874, Vibrio_splendidus_S43_bc38__testmultiplegenomes.RAST.CDS.4306, Vibrio_splendidus_S43_bc38__testmultiplegenomes.RAST.CDS.1194, Vibrio_splendidus_S43_bc38__testmultiplegenomes.RAST.CDS.2152, Vibrio_splendidus_S43_bc38__testmultiplegenomes.RAST.CDS.1983, Vibrio_splendidus_S43_bc38__testmultiplegenomes.RAST.CDS.3372, Vibrio_splendidus_S43_bc38__testmultiplegenomes.RAST.CDS.4312, Vibrio_splendidus_S43_bc38__testmultiplegenomes.RAST.CDS.1125, Vibrio_splendidus_S43_bc38__testmultiplegenomes.RAST.CDS.3212, Vibrio_splendidus_S43_bc38__testmultiplegenomes.RAST.CDS.230